Exchange/demand reaction in Prevotella denticola CRIS 18C A
Subsystem of AGORA2 Prevotella denticola CRIS 18C A, a genome-scale metabolic model of Prevotella denticola CRIS 18C A, version 2.01. It holds 124 reactions and 125 genes.
Reactions are grouped by the subsystem they have in other AGORA2 strains.

reaction | equation | compartment | EC | gene rule | PMID
Demand for ATP, Cytosolic | ATP + H2O => ADP + H+ + phosphate | cytoplasm | - | - | -
DNA replication | => DNA replication | cytoplasm | - | HMPREF9303_RS09440 and (HMPREF9303_RS10765 or HMPREF9303_RS00800) and (HMPREF9303_RS05930 or gyrB) and unknown genes and (WP_004354307.1 or HMPREF9303_RS10670) and HMPREF9303_RS04465 and (HMPREF9303_RS06420 or WP_004353397.1) and HMPREF9303_RS01905 and (WP_004351990.1 or WP_004338303.1 or WP_004352634.1 or HMPREF9303_RS09380 or WP_002561001.1 or WP_004353783.1 or WP_004354064.1) and (gyrA or HMPREF9303_RS10790) and unknown genes and HMPREF9303_RS08490 and (HMPREF9303_RS03035 or HMPREF9303_RS11860) and unknown gene and HMPREF9303_RS02495 and unknown gene and (WP_004351668.1 or HMPREF9303_RS12585 or HMPREF9303_RS12050 or WP_004354396.1 or HMPREF9303_RS02005 or HMPREF9303_RS04395 or WP_036876129.1 or HMPREF9303_RS01265 or HMPREF9303_RS04115 or HMPREF9303_RS11335) and HMPREF9303_RS10040 and unknown gene and HMPREF9303_RS10115 and (ACZ5GZ_RS04945 or HMPREF9303_RS12755) | -
Protein biosynthesis | => Protein biosynthesis | cytoplasm | - | HMPREF9303_RS01875 and HMPREF9303_RS04645 and HMPREF9303_RS04615 and unknown genes and HMPREF9303_RS04660 and HMPREF9303_RS09765 and HMPREF9303_RS04310 and HMPREF9303_RS04575 and HMPREF9303_RS02715 and HMPREF9303_RS10315 and HMPREF9303_RS04650 and HMPREF9303_RS12345 and HMPREF9303_RS04565 and (WP_004353466.1 or HMPREF9303_RS06635) and HMPREF9303_RS04685 and HMPREF9303_RS11070 and HMPREF9303_RS02295 and HMPREF9303_RS04570 and HMPREF9303_RS06270 and HMPREF9303_RS06260 and HMPREF9303_RS04550 and HMPREF9303_RS09760 and HMPREF9303_RS06905 and HMPREF9303_RS04640 and HMPREF9303_RS09230 and unknown gene and HMPREF9303_RS12355 and HMPREF9303_RS01755 and HMPREF9303_RS04655 and HMPREF9303_RS01295 and HMPREF9303_RS04545 and unknown gene and HMPREF9303_RS11480 and HMPREF9303_RS04625 and HMPREF9303_RS10870 and HMPREF9303_RS00180 and HMPREF9303_RS06910 and HMPREF9303_RS00885 and (WP_004354151.1 or HMPREF9303_RS10350) and HMPREF9303_RS01765 and HMPREF9303_RS07305 and unknown gene and HMPREF9303_RS12570 and HMPREF9303_RS07310 and HMPREF9303_RS05935 and HMPREF9303_RS01890 and HMPREF9303_RS09755 and HMPREF9303_RS04600 and HMPREF9303_RS01760 and HMPREF9303_RS04695 and HMPREF9303_RS04690 and HMPREF9303_RS00585 and unknown genes and HMPREF9303_RS04560 and HMPREF9303_RS10310 and HMPREF9303_RS04590 and HMPREF9303_RS04705 and HMPREF9303_RS04620 and HMPREF9303_RS04605 and HMPREF9303_RS04630 and HMPREF9303_RS03700 and HMPREF9303_RS05555 and HMPREF9303_RS01825 and HMPREF9303_RS04585 and HMPREF9303_RS05380 and HMPREF9303_RS04635 and HMPREF9303_RS04595 and HMPREF9303_RS04610 and HMPREF9303_RS04580 and HMPREF9303_RS08885 and HMPREF9303_RS06265 and unknown gene and HMPREF9303_RS04680 and HMPREF9303_RS07315 and HMPREF9303_RS10935 | -
RNA transcription | => RNA transcription | cytoplasm | - | unknown gene and HMPREF9303_RS05785 and (HMPREF9303_RS11080 or rnpA) and HMPREF9303_RS04700 and (ACZ5GZ_RS02745 or ACZ5GZ_RS03185 or HMPREF9303_RS07030 or HMPREF9303_RS03440 or HMPREF9303_RS10745) and (HMPREF9303_RS08865 or rnc) and unknown gene and HMPREF9303_RS06435 and HMPREF9303_RS01745 and unknown gene and HMPREF9303_RS01750 and (HMPREF9303_RS03605 or WP_004352382.1) and unknown gene | -
Boundary reactions, cytoplasm, leaves the system: 4-Hydroxy-benzyl alcohol; 5-deoxyribose.
Boundary reactions, cytoplasm, both ways: 4,5-dihydroxy-2,3-pentanedione; Produced biomass; Peptidoglycan polymer (n-1 subunits).
Boundary reactions, extracellular, both ways: 1,2-Diacyl-sn-glycerol (dioctadecanoyl, n-C18:0); meso-2,6-Diaminoheptanedioate; 7-Aminoclonazepam; chenodeoxycholate; Tyr-194 of apo-glycogenin protein (primer for glycogen synthesis); Acetate; Adenosine; Adenosylcobalamin; L-alanine; 7-Amino Nitrozepam; L-arginine; Brivudine; (E)-5-(2-Bromovinyl)Uracil; calcium(2+); Cob(I)alamin; Cob(II)alamin; Cadmium; Chloramphenicol; Cholate; Chloride; Carbon dioxide; Co2+; chromate; Cu2+; Cytidine; Clonazepam; 2-deoxyadenosine; deoxycholic acid; Deoxycytidine; Dextrin; Gemcitabine; 2,2-Difluorodeoxyuridine; glycochenodeoxycholate; Deoxyguanosine; Deoxyinosine; Deoxyuridine; Fe2+; Fe3+; Formate; D-Fructose; Fumarate; D-Galactose; glycocholate; D-glucose; Glycine; Glycerol; glycogen, structure 2 (glycogenin-1,6-{7[1,4-Glc], 4[1,4-Glc]}); glycogen, structure 4 (glycogenin-1,6-{2[1,4-Glc], [1,4-Glc]}); glycogen, structure 5 (glycogenin-2[1,4-Glc]); Guanosine; Oxidized glutathione; proton; Water; Hydrogen sulfide; Hg2+; L-histidine; Hypoxanthine; L-isoleucine; Inosine; Chicory inulin; Isobutyrate, 2-Methylpropanoate; Isocaproate; Isovalerate, 3-Methylbutanoate; potassium; D-lactate; Lactulose; Lactose; L-leucine; L-lysine; Maltose; D-Mannose; mannotriose (beta-1,4); L-methionine; magnesium; Mn2+; Menaquinone 8; Nitrogen; Nitrous oxide; Sodium; Nitrosochloramphenicol; Ammonium; Nitrite; Nitrazepam, Benzalin, Neozepam; O2; Lead; Protoheme; hydrogenphosphate; L-proline; Putrescine; Ubiquinone-8; Raffinose; L-serine; Siroheme; sulfate; Spermidine; Sorivudine; starch, structure 1 (1,6-{7[1,4-Glc], 4[1,4-Glc]}); starch, structure 2 (1,6-{2[1,4-Glc], [1,4-Glc]}); Stachyose; Succinate; Sucrose; Taurine; taurocholate; taurochenodeoxycholate; Taurodeoxycholic acid; Thiamin; L-threonine; Thymidine; L-tryptophan; thiosulfate(2-); uracil; Uridine; L-valine; Xanthine; Zinc.

Genes: HMPREF9303_RS09440, HMPREF9303_RS10765, HMPREF9303_RS00800, HMPREF9303_RS05930, gyrB, WP_004354307.1, HMPREF9303_RS10670, HMPREF9303_RS04465, HMPREF9303_RS06420, WP_004353397.1, HMPREF9303_RS01905, WP_004351990.1, WP_004338303.1, WP_004352634.1, HMPREF9303_RS09380, WP_002561001.1, WP_004353783.1, WP_004354064.1, gyrA, HMPREF9303_RS10790, HMPREF9303_RS08490, HMPREF9303_RS03035, HMPREF9303_RS11860, HMPREF9303_RS02495, WP_004351668.1, HMPREF9303_RS12585, HMPREF9303_RS12050, WP_004354396.1, HMPREF9303_RS02005, HMPREF9303_RS04395, WP_036876129.1, HMPREF9303_RS01265, HMPREF9303_RS04115, HMPREF9303_RS11335, HMPREF9303_RS10040, HMPREF9303_RS10115, ACZ5GZ_RS04945, HMPREF9303_RS12755, HMPREF9303_RS01875, HMPREF9303_RS04645, HMPREF9303_RS04615, HMPREF9303_RS04660, HMPREF9303_RS09765, HMPREF9303_RS04310, HMPREF9303_RS04575, HMPREF9303_RS02715, HMPREF9303_RS10315, HMPREF9303_RS04650, HMPREF9303_RS12345, HMPREF9303_RS04565, WP_004353466.1, HMPREF9303_RS06635, HMPREF9303_RS04685, HMPREF9303_RS11070, HMPREF9303_RS02295, HMPREF9303_RS04570, HMPREF9303_RS06270, HMPREF9303_RS06260, HMPREF9303_RS04550, HMPREF9303_RS09760, HMPREF9303_RS06905, HMPREF9303_RS04640, HMPREF9303_RS09230, HMPREF9303_RS12355, HMPREF9303_RS01755, HMPREF9303_RS04655, HMPREF9303_RS01295, HMPREF9303_RS04545, HMPREF9303_RS11480, HMPREF9303_RS04625, HMPREF9303_RS10870, HMPREF9303_RS00180, HMPREF9303_RS06910, HMPREF9303_RS00885, WP_004354151.1, HMPREF9303_RS10350, HMPREF9303_RS01765, HMPREF9303_RS07305, HMPREF9303_RS12570, HMPREF9303_RS07310, HMPREF9303_RS05935, HMPREF9303_RS01890, HMPREF9303_RS09755, HMPREF9303_RS04600, HMPREF9303_RS01760, HMPREF9303_RS04695, HMPREF9303_RS04690, HMPREF9303_RS00585, HMPREF9303_RS04560, HMPREF9303_RS10310, HMPREF9303_RS04590, HMPREF9303_RS04705, HMPREF9303_RS04620, HMPREF9303_RS04605, HMPREF9303_RS04630, HMPREF9303_RS03700, HMPREF9303_RS05555, HMPREF9303_RS01825, HMPREF9303_RS04585, HMPREF9303_RS05380, HMPREF9303_RS04635, HMPREF9303_RS04595, HMPREF9303_RS04610, HMPREF9303_RS04580, HMPREF9303_RS08885, HMPREF9303_RS06265, HMPREF9303_RS04680, HMPREF9303_RS07315, HMPREF9303_RS10935, HMPREF9303_RS05785, HMPREF9303_RS11080, rnpA, HMPREF9303_RS04700, ACZ5GZ_RS02745, ACZ5GZ_RS03185, HMPREF9303_RS07030, HMPREF9303_RS03440, HMPREF9303_RS10745, HMPREF9303_RS08865, rnc, HMPREF9303_RS06435, HMPREF9303_RS01745, HMPREF9303_RS01750, HMPREF9303_RS03605, WP_004352382.1